Carbohydrate-active enzymes of one genome, by CAZy family (locus or protein name [GenBank protein]).
Glycoside Hydrolases (GH) in 86 proteins; GlycosylTransferases (GT) in 47 proteins; Polysaccharide Lyases (PL) in 12 proteins; Carbohydrate Esterases (CE) in 7 proteins; Carbohydrate-Binding Modules (CBM) in 9 proteins

GH1 (2): NF700_12605 [USU07917.1]; NF700_12350 (fragment) [USU07869.1]
GH2 (9): NF700_05310 [USU09700.1]; NF700_05710 [USU09765.1]; NF700_13140 [USU08014.1]; NF700_05340 [USU09705.1]; NF700_07980 [USU10182.1]; NF700_05675 [USU09759.1]; NF700_09610 [USU07369.1]; NF700_09860 [USU07417.1]; NF700_13365 (fragment) [USU08058.1]
GH3 (8): NF700_13085 [USU08003.1]; NF700_07285 [USU10495.1]; NF700_06255 [USU09866.1]; NF700_09595 [USU07366.1]; NF700_05715 [USU09766.1]; NF700_07890 [USU10165.1]; NF700_12970 [USU07981.1]; NF700_01455 [USU09008.1]
GH4 (1): NF700_09855 [USU07416.1]
GH5 (1): NF700_16815 [USU08698.1]
GH9 (1): NF700_07315 [USU10055.1]
GH13 (4): NF700_07785 [USU10144.1]; NF700_07495 (TreY) [USU10091.1]; NF700_03550 [USU09383.1]; NF700_03545 [USU09382.1]
GH15 (1): NF700_16565 [USU08654.1]
GH16 (1): NF700_13075 [USU08001.1]
GH18+CE4+GT2 (1): NF700_01430 [USU09003.1]
GH20 (1): NF700_05705 [USU09764.1]
GH23 (3): NF700_02860 [USU10432.1]; NF700_08230 [USU10231.1]; NF700_02700 [USU09237.1]
GH24 (1): NF700_00805 [USU08896.1]
GH25 (1): NF700_16450 [USU08631.1]
GH26 (1): NF700_09325 [USU07317.1]
GH27 (2): NF700_15130 [USU10583.1]; NF700_15015 [USU08365.1]
GH28 (3): NF700_09645 [USU07376.1]; NF700_13375 [USU08060.1]; NF700_07115 [USU10017.1]
GH29 (2): NF700_07275 [USU10048.1]; NF700_05730 [USU09769.1]
GH30 (1): NF700_05345 [USU09706.1]
GH31 (2): NF700_04190 [USU09499.1]; NF700_07270 [USU10047.1]
GH33 (1): NF700_13170 [USU08019.1]
GH35 (4): NF700_07265 [USU10046.1]; NF700_05355 [USU09708.1]; NF700_01300 [USU08981.1]; NF700_07125 [USU10019.1]
GH37 (1): NF700_01860 (TreA) [USU09084.1]
GH43 (2): NF700_15695 [USU08486.1]; NF700_07900 [USU10167.1]
GH43+CBM32 (1): NF700_05350 [USU09707.1]
GH43+CBM91 (1): NF700_07895 [USU10166.1]
GH51 (1): NF700_04210 [USU09503.1]
GH53 (1): NF700_07130 [USU10020.1]
GH55 (1): NF700_13070 [USU08000.1]
GH77 (1): NF700_07490 (MalQ) [USU10090.1]
GH92 (3): NF700_05325 [USU09703.1]; NF700_05725 [USU09768.1]; NF700_09825 [USU07410.1]
GH95 (1): NF700_07925 [USU10172.1]
GH97 (2): NF700_03540 [USU09381.1]; NF700_07290 [USU10050.1]
GH102 (1): NF700_00675 [USU08872.1]
GH103 (1): NF700_02395 [USU09179.1]
GH105 (3): NF700_08075 [USU10201.1]; NF700_07135 [USU10021.1]; NF700_09590 [USU07365.1]
GH106 (1): NF700_13380 [USU08061.1]
GH108 (1): NF700_05790 [USU09780.1]
GH115 (1): NF700_13130 [USU08012.1]
GH125 (1): NF700_05720 [USU09767.1]
GH127 (1): NF700_13020 [USU07990.1]
GH130 (3): NF700_14910 [USU08344.1]; NF700_11200 [USU07669.1]; NF700_07790 [USU10145.1]
GH144 (1): NF700_05980 [USU09814.1]
GH146 (1): NF700_05380 [USU09713.1]
GHnc (1): NF700_00480 [USU07198.1]
GT2 (10): NF700_04930 [USU09628.1]; NF700_09365 [USU07324.1]; NF700_07840 [USU10155.1]; NF700_17770 [USU10655.1]; NF700_13565 [USU08098.1]; NF700_01260 [USU08974.1]; NF700_13550 [USU08095.1]; NF700_11795 [USU07772.1]; NF700_14500 [USU08265.1]; NF700_16575 [USU08656.1]
GT4 (18): NF700_13540 [USU08093.1]; NF700_16520 [USU08645.1]; NF700_01035 [USU08942.1]; NF700_05220 [USU09682.1]; NF700_17805 [USU10661.1]; NF700_15405 [USU08432.1]; NF700_07780 [USU10143.1]; NF700_11525 [USU07728.1]; NF700_13470 [USU08079.1]; NF700_11535 [USU07730.1]; NF700_13555 [USU08096.1]; NF700_03215 [USU09327.1]; NF700_14905 [USU08343.1]; NF700_17115 [USU08757.1]; NF700_02100 [USU09128.1]; NF700_13465 [USU08078.1]; NF700_16365 [USU08615.1]; NF700_04625 [USU10460.1]
GT5 (1): NF700_01875 (GlgA) [USU10417.1]
GT20 (1): NF700_16560 [USU08653.1]
GT22 (1): NF700_17865 [USU10621.1]
GT28 (1): NF700_06330 (MurG) [USU09877.1]
GT32 (2): NF700_08095 [USU10205.1]; NF700_08100 [USU10206.1]
GT35 (1): NF700_01890 [USU09089.1]
GT39 (1): NF700_14505 [USU08266.1]
GT41 (1): NF700_08105 [USU10207.1]
GT51 (5): NF700_10620 (PbpC) [USU07561.1]; NF700_10780 [USU07590.1]; NF700_04535 (MtgA) [USU09561.1]; NF700_09725 [USU07391.1]; NF700_14825 [USU08327.1]
GT119 (2): NF700_03470 (RodA) [USU09371.1]; NF700_06335 [USU10483.1]
GT121 (1): NF700_15390 [USU08429.1]
GTnc (1): NF700_10610 [USU07559.1]
PL10 (5): NF700_13395 (PelA) [USU08064.1]; NF700_08070 (PelA) [USU10200.1]; NF700_07920 [USU10171.1]; NF700_07915 (PelA) [USU10170.1]; NF700_13385 (PelA) [USU08062.1]
PL11 (1): NF700_07095 [USU10493.1]
PL22 (3): NF700_05320 [USU09702.1]; NF700_08090 [USU10204.1]; NF700_08450 [USU10270.1]
PL26 (1): NF700_07450 [USU10082.1]
PL38 (2): NF700_09630 [USU07373.1]; NF700_09575 [USU07362.1]
CE2 (1): NF700_09330 [USU07318.1]
CE8 (1): NF700_07910 [USU10169.1]
CE9 (1): NF700_05680 (NagA) [USU09760.1]
CE12 (3): NF700_14125 [USU10572.1]; NF700_07465 [USU10085.1]; NF700_07460 [USU10084.1]
CBM48+GH13 (4): NF700_07480 (GlgX) [USU10088.1]; NF700_01865 (GlgX) [USU09085.1]; NF700_01885 (GlgB) [USU09088.1]; NF700_07485 (TreZ) [USU10089.1]
CBM50 (1): NF700_17955 [USU10636.1]
CBM50+CBM50 (1): NF700_03630 [USU09398.1]
CBM85 (1): NF700_16810 [USU08697.1]

Together, these records describe Sphingomonadaceae bacterium OTU29MARTA1.